MapMan bin: Cellular respiration > oxidative phosphorylation > cytochrome c
Species: Zoysia japonica ssp. nagirizaki
Database: MapMan bin assignment (PLAZA 5.0)
Identifier: 2.4.4
Parent bin: Cellular respiration > oxidative phosphorylation
Child terms with annotated genes: Cellular respiration > oxidative phosphorylation > cytochrome c > cytochrome c protein (4); Cellular respiration > oxidative phosphorylation > cytochrome c > CCM cytochrome c maturation system (system I) (4)

Cellular respiration > oxidative phosphorylation > cytochrome c > cytochrome c protein (4):
Zjn_sc00012.1.g04510.1.am.mk, Zjn_sc00023.1.g07440.1.am.mk, Zjn_sc00025.1.g02160.1.sm.mkhc, Zjn_sc00255.1.g00040.1.sm.mk

Cellular respiration > oxidative phosphorylation > cytochrome c > CCM cytochrome c maturation system (system I) (4):
- Zjn_sc00004.1.g10640.1.am.mk
- Zjn_sc00053.1.g01280.1.am.mk
- Zjn_sc00102.1.g00700.1.sm.mk
- Zjn_sc01559.1.g00010.1.am.mk
